Organism: Trochodendron aralioides
Source: MapMan bin assignment (PLAZA 5.0)

Genes assigned to this bin (1):
- TAR362G0840

MapMan bin: Vesicle trafficking > ER export trafficking > vesicle tethering > TRAPP-I tethering complex > component TRAPPC4/TRS23
Identifier: 22.1.3.1.4
Parent bin: Vesicle trafficking > ER export trafficking > vesicle tethering > TRAPP-I tethering complex
